# Vang07g03530 targets

Organism: Vigna angularis
Source: PlantRegMap
Method: promoter motif matches that lie in conserved elements or pass the FunTFBS conservation filter

Targets with a functional binding site (FunTFBS) (598):
Vang0002ss00290, Vang0002ss00310, Vang0002ss00370, Vang0002ss00510, Vang0002ss01100, Vang0002ss01120, Vang0002ss01370, Vang0002ss01470, Vang0002ss01700, Vang0002ss02090, Vang0002ss02100, Vang0004ss00050, Vang0004ss00930, Vang0004ss00990, Vang0005s00060, Vang0005s00620, Vang0005s00920, Vang0005s01100, Vang0005s01350, Vang0005s01920, Vang0010ss00430, Vang0010ss00980, Vang0010ss01040, Vang0010ss01200, Vang0010ss01280,
Vang0010ss01970, Vang0010ss03220, Vang0011ss00310, Vang0013ss00450, Vang0013ss00710, Vang0013ss00820, Vang0013ss00830, Vang0013ss00920, Vang0016ss00070, Vang0016ss00080, Vang0017s00520, Vang0017s00920, Vang0017s00950, Vang0021ss01510, Vang0021ss01930, Vang0021ss02400, Vang0021ss02790, Vang0022ss01780, Vang0022ss02560, Vang0022ss03230, Vang0022ss03280, Vang0022ss03450, Vang0022ss03680, Vang0026ss00280, Vang0026ss00290,
Vang0026ss00640, Vang0027ss00790, Vang0027ss00840, Vang0029ss00190, Vang0029ss00210, Vang0029ss00290, Vang0029ss00830, Vang0030ss00070, Vang0030ss00300, Vang0032ss00250, Vang0032ss00410, Vang0032ss00740, Vang0032ss01560, Vang0032ss02030, Vang0033ss00080, Vang0033ss01690, Vang0033ss01720, Vang0038s00130, Vang0039ss00070, Vang0039ss00190, Vang0039ss00440, Vang0039ss00780, Vang0039ss01090, Vang0039ss01140, Vang0041s00620,
Vang0041ss00150, Vang0041ss00280, Vang0045ss00700, Vang0045ss00800, Vang0045ss01500, Vang0051s00250, Vang0052ss00220, Vang0052ss00380, Vang0052ss00410, Vang0057ss00230, Vang0057ss00630, Vang0057ss00750, Vang0057ss00950, Vang0057ss01040, Vang0057ss01800, Vang0058ss00490, Vang0064ss00280, Vang0064ss00460, Vang0065s00240, Vang0065ss00070, Vang0065ss00150, Vang0069ss00220, Vang0069ss00230, Vang0069ss00300, Vang0069ss00630,
Vang0069ss00840, Vang0069ss01180, Vang0069ss01420, Vang0069ss01760, Vang0069ss02220, Vang0070s00260, Vang0071ss00730, Vang0071ss00970, Vang0071ss01020, Vang0076s00020, Vang0082s00350, Vang0082s00400, Vang0084s00070, Vang0084s00250, Vang0087s00330, Vang0103s00100, Vang0109s00080, Vang0110s00380, Vang0110s00410, Vang0110s00460, Vang0112s00050, Vang0112s00090, Vang0112s00380, Vang0114s00050, Vang0126s00060,
Vang0134s00060, Vang0134s00590, Vang0143s00190, Vang0148s00160, Vang0148s00170, Vang0148s00270, Vang0155s00130, Vang0155s00280, Vang0156s00450, Vang0156s00520, Vang0159s00160, Vang0164s00010, Vang0164s00290, Vang0171s00180, Vang0171s00260, Vang0172s00080, Vang0174s00330, Vang0176s00290, Vang0184s00250, Vang0190s00240, Vang0196s00080, Vang0197s00200, Vang0197s00210, Vang0197s00220, Vang0197s00230,
Vang01g00880, Vang01g01220, Vang01g02220, Vang01g02660, Vang01g03200, Vang01g04860, Vang01g05080, Vang01g05210, Vang01g05870, Vang01g05980, Vang01g06070, Vang01g06200, Vang01g06650, Vang01g06770, Vang01g06810, Vang01g07300, Vang01g07670, Vang01g07770, Vang01g08100, Vang01g08160, Vang01g08370, Vang01g09170, Vang01g09420, Vang01g10480, Vang01g10920,
Vang01g11210, Vang01g11270, Vang01g11470, Vang01g11910, Vang01g12530, Vang01g12630, Vang01g12650, Vang01g12670, Vang01g13240, Vang01g13500, Vang01g13530, Vang01g13760, Vang01g14370, Vang01g15360, Vang01g15770, Vang01g15840, Vang01g16440, Vang01g16700, Vang01g17030, Vang01g17380, Vang01g17900, Vang01g17980, Vang01g18840, Vang01g18860, Vang01g19200,
Vang0200s00250, Vang0200s00260, Vang0204s00380, Vang0206s00310, Vang0216s00180, Vang0216s00220, Vang0216s00230, Vang0229s00050, Vang0229s00170, Vang0229s00360, Vang0229s00380, Vang0238s00050, Vang0238s00210, Vang0250s00080, Vang0250s00090, Vang0254s00240, Vang0254s00290, Vang0256s00130, Vang0256s00240, Vang0259s00110, Vang0273s00200, Vang0278s00150, Vang0279s00200, Vang02g00990, Vang02g01010,
Vang02g01060, Vang02g01420, Vang02g01880, Vang02g02280, Vang02g02660, Vang02g02940, Vang02g03050, Vang02g03620, Vang02g04550, Vang02g04570, Vang02g05020, Vang02g05130, Vang02g06150, Vang02g06880, Vang02g07070, Vang02g07370, Vang02g08350, Vang02g08510, Vang02g08920, Vang02g09340, Vang02g09360, Vang02g09550, Vang02g09950, Vang02g10040, Vang02g10260,
Vang02g10850, Vang02g11610, Vang02g12730, Vang02g12850, Vang02g13400, Vang02g14120, Vang02g14330, Vang02g14470, Vang02g14750, Vang02g15300, Vang02g15500, Vang02g15730, Vang02g15770, Vang0300s00020, Vang0300s00250, Vang0308s00250, Vang0313s00060, Vang0319s00050, Vang0326s00060, Vang0332s00150, Vang0333s00170, Vang0347s00030, Vang0349s00140, Vang0361s00210, Vang0364s00040,
Vang0370s00250, Vang0395s00060, Vang0395s00090, Vang03g00200, Vang03g00250, Vang03g00990, Vang03g01320, Vang03g02040, Vang03g02090, Vang03g02160, Vang03g02440, Vang03g02860, Vang03g02970, Vang03g03360, Vang03g03630, Vang03g04050, Vang03g04450, Vang03g04650, Vang03g06140, Vang03g06930, Vang03g07200, Vang03g07320, Vang03g10500, Vang03g10950, Vang03g13180,
Vang03g13770, Vang03g13880, Vang03g14100, Vang03g14130, Vang03g15540, Vang03g15700, Vang03g16490, Vang03g16850, Vang03g17750, Vang03g18090, Vang03g18100, Vang0404s00110, Vang0408s00200, Vang0411s00100, Vang0452s00100, Vang0477s00070, Vang0492s00110, Vang04g00220, Vang04g00800, Vang04g00840, Vang04g01280, Vang04g01350, Vang04g02670, Vang04g02860, Vang04g03430,
Vang04g03580, Vang04g04360, Vang04g04650, Vang04g05080, Vang04g05180, Vang04g05290, Vang04g05670, Vang04g05840, Vang04g06240, Vang04g06260, Vang04g06300, Vang04g08270, Vang04g08350, Vang04g08500, Vang04g08760, Vang04g08850, Vang04g09330, Vang04g09900, Vang04g10180, Vang04g10470, Vang04g10810, Vang04g10890, Vang04g11360, Vang04g11550, Vang04g12380,
Vang04g12810, Vang04g14990, Vang04g15270, Vang04g15290, Vang04g16240, Vang04g16660, Vang04g16670, Vang04g16790, Vang04g17220, Vang04g17360, Vang0531s00100, Vang0537s00070, Vang0548s00010, Vang0562s00070, Vang0567s00110, Vang0571s00060, Vang0577s00030, Vang0578s00100, Vang05g00420, Vang05g00520, Vang05g00640, Vang05g02510, Vang05g02960, Vang05g03110, Vang05g03260,
Vang05g03290, Vang05g03660, Vang05g06240, Vang05g06780, Vang05g07290, Vang05g07370, Vang05g07890, Vang05g08720, Vang05g09150, Vang05g09230, Vang05g09300, Vang05g09920, Vang05g10220, Vang05g10640, Vang05g10770, Vang0605s00020, Vang0615s00090, Vang0623s00120, Vang0645s00010, Vang0647s00040, Vang0654s00090, Vang0654s00120, Vang0691s00050, Vang06g01200, Vang06g01350,
Vang06g01410, Vang06g01500, Vang06g01930, Vang06g03280, Vang06g03360, Vang06g03470, Vang06g03870, Vang06g03940, Vang06g04130, Vang06g04140, Vang06g04180, Vang06g04580, Vang06g04670, Vang06g04830, Vang06g05170, Vang06g05330, Vang06g05570, Vang06g05920, Vang06g06210, Vang06g06350, Vang06g06390, Vang06g06630, Vang06g06820, Vang06g06880, Vang06g06940,
Vang06g06950, Vang06g07580, Vang06g07920, Vang06g07960, Vang06g08030, Vang06g08080, Vang06g08530, Vang06g08680, Vang06g09870, Vang06g10010, Vang06g10020, Vang06g10190, Vang06g10850, Vang06g11280, Vang06g12870, Vang06g13120, Vang06g13950, Vang06g14680, Vang06g14690, Vang06g14780, Vang06g15390, Vang06g15980, Vang06g16160, Vang06g18070, Vang06g18120,
Vang06g18140, Vang06g18270, Vang06g18530, Vang06g19020, Vang06g19780, Vang06g19910, Vang06g20040, Vang06g20130, Vang06g20450, Vang06g20720, Vang06g21630, Vang06g22160, Vang06g22260, Vang06g22770, Vang06g23340, Vang06g25070, Vang06g25180, Vang06g26000, Vang0706s00060, Vang0711s00030, Vang0729s00030, Vang0730s00020, Vang0754s00020, Vang0763s00030, Vang0764s00060,
Vang07g00680, Vang07g01840, Vang07g02790, Vang07g02800, Vang07g03260, Vang07g03810, Vang07g04740, Vang07g04840, Vang07g05970, Vang07g06440, Vang07g06930, Vang07g07450, Vang07g07550, Vang07g07880, Vang07g08170, Vang07g08450, Vang0847s00030, Vang0858s00010, Vang08g00040, Vang08g00720, Vang08g01510, Vang08g02210, Vang08g02270, Vang08g03930, Vang08g04000,
Vang08g04240, Vang08g04570, Vang08g04640, Vang08g04650, Vang08g05300, Vang08g05310, Vang08g06380, Vang08g06700, Vang0900s00020, Vang0922s00020, Vang0925s00020, Vang0996s00010, Vang0999s00010, Vang09g00160, Vang09g00770, Vang09g01060, Vang09g01090, Vang09g01340, Vang09g01630, Vang09g01890, Vang09g01900, Vang09g02460, Vang09g02760, Vang09g03530, Vang09g03640,
Vang09g03950, Vang09g04150, Vang09g04990, Vang09g05320, Vang09g05890, Vang09g06950, Vang09g07880, Vang1019s00020, Vang1049s00010, Vang1069s00010, Vang1097s00020, Vang10g00240, Vang10g00580, Vang10g00960, Vang10g01160, Vang10g01220, Vang10g01780, Vang10g01980, Vang10g02160, Vang10g02230, Vang10g02640, Vang10g02720, Vang10g03290, Vang10g04070, Vang10g04910,
Vang10g05300, Vang10g05560, Vang1163s00010, Vang1189s00020, Vang11g00580, Vang11g01060, Vang11g01830, Vang11g02060, Vang11g02460, Vang11g02500, Vang11g02530, Vang11g02700, Vang11g02830, Vang11g03030, Vang11g03340, Vang11g04090, Vang11g04280, Vang11g04590, Vang11g05010, Vang11g06490, Vang11g06620, Vang11g06650, Vang11g06690, Vang11g06850, Vang11g07200,
Vang11g07450, Vang11g08110, Vang11g08240, Vang11g08960, Vang11g09060, Vang11g09090, Vang11g09130, Vang11g10040, Vang11g12740, Vang11g13890, Vang11g14370, Vang11g14880, Vang11g15970, Vang11g16480, Vang11g16780, Vang11g16960, Vang11g17040, Vang11g17180, Vang11g17820, Vang11g18060, Vang11g18590, Vang11g18770, Vang1303s00010

Targets with a motif in a conserved element (915):
Vang0002ss00250, Vang0002ss00300, Vang0002ss00320, Vang0002ss01160, Vang0002ss01530, Vang0002ss01550, Vang0004ss00290, Vang0004ss00580, Vang0004ss00600, Vang0004ss00670, Vang0005s00540, Vang0005s00670, Vang0005s00750, Vang0005s01530, Vang0005s01860, Vang0010ss00080, Vang0010ss00380, Vang0010ss00610, Vang0010ss00850, Vang0010ss01120, Vang0010ss01180, Vang0010ss01220, Vang0010ss01790, Vang0010ss01920, Vang0010ss02050,
Vang0010ss02560, Vang0010ss02660, Vang0010ss02700, Vang0010ss02750, Vang0010ss02860, Vang0011ss00160, Vang0013ss00130, Vang0013ss00530, Vang0013ss00580, Vang0013ss00950, Vang0016ss00360, Vang0016ss00410, Vang0017s00100, Vang0017s00130, Vang0017s00280, Vang0017s00360, Vang0017s01090, Vang0021ss00020, Vang0021ss00060, Vang0021ss00110, Vang0021ss01100, Vang0021ss01360, Vang0021ss01400, Vang0021ss01740, Vang0021ss01960,
Vang0021ss02180, Vang0021ss02550, Vang0022ss00620, Vang0022ss00790, Vang0022ss00870, Vang0022ss01400, Vang0022ss01590, Vang0022ss01650, Vang0022ss01940, Vang0022ss02130, Vang0022ss02170, Vang0022ss03320, Vang0022ss03480, Vang0022ss03610, Vang0022ss03930, Vang0022ss04250, Vang0022ss04420, Vang0022ss04500, Vang0026ss00520, Vang0027ss00130, Vang0027ss00290, Vang0027ss00330, Vang0027ss00580, Vang0027ss00630, Vang0027ss00700,
Vang0027ss00740, Vang0029ss00060, Vang0029ss00180, Vang0030ss00180, Vang0030ss00320, Vang0032ss00670, Vang0032ss00700, Vang0032ss00770, Vang0032ss01190, Vang0032ss01360, Vang0032ss01770, Vang0032ss01810, Vang0032ss01940, Vang0032ss02020, Vang0032ss02040, Vang0032ss02160, Vang0032ss02200, Vang0032ss02420, Vang0032ss02500, Vang0033ss00210, Vang0033ss00280, Vang0033ss01320, Vang0033ss01390, Vang0033ss01410, Vang0039ss00200,
Vang0039ss00730, Vang0039ss00890, Vang0039ss01000, Vang0039ss01490, Vang0039ss01600, Vang0039ss01670, Vang0039ss01770, Vang0039ss01840, Vang0041s00040, Vang0041ss00180, Vang0041ss00240, Vang0041ss00650, Vang0041ss00680, Vang0045ss00010, Vang0045ss00210, Vang0045ss00670, Vang0045ss00900, Vang0045ss01020, Vang0045ss01590, Vang0045ss01660, Vang0045ss01720, Vang0045ss01810, Vang0051s00160, Vang0051s00300, Vang0051s00400,
Vang0051s00500, Vang0051s00580, Vang0053ss00020, Vang0053ss00240, Vang0057s00280, Vang0057s00380, Vang0057ss00010, Vang0057ss00340, Vang0057ss01060, Vang0057ss01180, Vang0057ss01200, Vang0057ss01360, Vang0057ss01520, Vang0057ss02010, Vang0057ss02050, Vang0057ss02220, Vang0057ss02230, Vang0057ss02290, Vang0058ss00270, Vang0058ss00770, Vang0058ss00790, Vang0062ss00110, Vang0063ss00210, Vang0063ss00560, Vang0063ss01010,
Vang0064ss00260, Vang0064ss00270, Vang0064ss00540, Vang0064ss00730, Vang0065s00450, Vang0065ss00260, Vang0065ss00310, Vang0066ss00180, Vang0069ss00240, Vang0069ss00430, Vang0069ss00560, Vang0069ss00730, Vang0069ss00750, Vang0069ss00820, Vang0069ss01110, Vang0069ss01200, Vang0069ss01480, Vang0069ss01690, Vang0069ss01740, Vang0069ss01940, Vang0069ss02030, Vang0071ss00150, Vang0071ss00310, Vang0071ss00410, Vang0071ss00590,
Vang0071ss00840, Vang0071ss01040, Vang0076s00030, Vang0076s00050, Vang0076s00520, Vang0076s00600, Vang0082s00500, Vang0084s00090, Vang0084s00360, Vang0090s00360, Vang0109s00010, Vang0109s00170, Vang0109s00400, Vang0109s00590, Vang0110s00260, Vang0110s00500, Vang0112s00200, Vang0121s00710, Vang0126s00090, Vang0126s00310, Vang0134s00150, Vang0134s00310, Vang0134s00360, Vang0134s00630, Vang0145s00550,
Vang0145s00580, Vang0145s00780, Vang0156s00250, Vang0159s00560, Vang0162s00050, Vang0162s00240, Vang0164s00030, Vang0164s00150, Vang0164s00240, Vang0172s00030, Vang0172s00290, Vang0172s00350, Vang0172s00560, Vang0173s00040, Vang0173s00150, Vang0173s00220, Vang0173s00270, Vang0174s00240, Vang0174s00320, Vang0174s00430, Vang0176s00320, Vang0182s00300, Vang0182s00460, Vang0183s00100, Vang0184s00470,
Vang0189s00140, Vang0190s00110, Vang0196s00120, Vang0197s00150, Vang0198s00190, Vang0198s00230, Vang0198s00300, Vang01g00050, Vang01g00510, Vang01g00700, Vang01g01060, Vang01g02320, Vang01g02450, Vang01g02540, Vang01g03310, Vang01g03330, Vang01g03510, Vang01g03580, Vang01g04240, Vang01g04340, Vang01g04960, Vang01g05160, Vang01g05660, Vang01g05940, Vang01g05990,
Vang01g06000, Vang01g07340, Vang01g08030, Vang01g08280, Vang01g08570, Vang01g08660, Vang01g08730, Vang01g09160, Vang01g09190, Vang01g09410, Vang01g09500, Vang01g09620, Vang01g09760, Vang01g10170, Vang01g10660, Vang01g11080, Vang01g11810, Vang01g12820, Vang01g14470, Vang01g14940, Vang01g15070, Vang01g15540, Vang01g16290, Vang01g16300, Vang01g17000,
Vang01g17470, Vang01g17560, Vang01g17620, Vang01g17650, Vang01g17850, Vang01g18220, Vang01g18610, Vang01g18680, Vang01g18730, Vang01g18910, Vang01g19120, Vang01g19150, Vang0200s00060, Vang0204s00290, Vang0228s00210, Vang0228s00300, Vang0236s00070, Vang0236s00130, Vang0236s00390, Vang0248s00080, Vang0254s00100, Vang0254s00110, Vang0255s00110, Vang0255s00240, Vang0260s00230,
Vang0263s00050, Vang0263s00070, Vang0263s00120, Vang0268s00130, Vang0268s00350, Vang0268s00410, Vang0272s00260, Vang0291s00050, Vang0291s00130, Vang0291s00150, Vang0293s00110, Vang02g00140, Vang02g00220, Vang02g00380, Vang02g00450, Vang02g00540, Vang02g01070, Vang02g01220, Vang02g01240, Vang02g01800, Vang02g02010, Vang02g02300, Vang02g02430, Vang02g02860, Vang02g02970,
Vang02g03440, Vang02g04240, Vang02g04770, Vang02g04820, Vang02g05820, Vang02g06430, Vang02g07740, Vang02g07780, Vang02g08370, Vang02g08460, Vang02g08680, Vang02g08700, Vang02g08770, Vang02g08970, Vang02g09160, Vang02g09740, Vang02g09840, Vang02g10420, Vang02g10530, Vang02g10670, Vang02g10870, Vang02g11510, Vang02g11570, Vang02g11630, Vang02g11880,
Vang02g12510, Vang02g13160, Vang02g13580, Vang02g14150, Vang02g14770, Vang02g14990, Vang02g15120, Vang02g15390, Vang02g15410, Vang02g15610, Vang02g15620, Vang02g15650, Vang02g15700, Vang02g15760, Vang02g15780, Vang0300s00220, Vang0308s00290, Vang0309s00230, Vang0309s00330, Vang0322s00140, Vang0326s00160, Vang0326s00170, Vang0335s00140, Vang0336s00030, Vang0337s00100,
Vang0337s00240, Vang0340s00090, Vang0349s00010, Vang0351s00070, Vang0361s00250, Vang0363s00120, Vang0364s00050, Vang0364s00180, Vang0367s00030, Vang0370s00060, Vang0370s00100, Vang0372s00010, Vang0380s00110, Vang0380s00190, Vang0387s00040, Vang0387s00070, Vang03g00240, Vang03g01150, Vang03g02300, Vang03g03000, Vang03g03020, Vang03g03610, Vang03g03700, Vang03g03750, Vang03g03800,
Vang03g03950, Vang03g03960, Vang03g04180, Vang03g04840, Vang03g04870, Vang03g05180, Vang03g05220, Vang03g05300, Vang03g05550, Vang03g05570, Vang03g05640, Vang03g05850, Vang03g06040, Vang03g06300, Vang03g06680, Vang03g07000, Vang03g07080, Vang03g07250, Vang03g07500, Vang03g07740, Vang03g07880, Vang03g08490, Vang03g08530, Vang03g08610, Vang03g09000,
Vang03g09240, Vang03g09390, Vang03g09400, Vang03g10170, Vang03g10620, Vang03g10720, Vang03g10810, Vang03g11330, Vang03g11640, Vang03g11880, Vang03g12600, Vang03g12740, Vang03g12890, Vang03g12980, Vang03g13680, Vang03g14010, Vang03g14390, Vang03g14450, Vang03g15280, Vang03g15290, Vang03g15350, Vang03g15500, Vang03g15570, Vang03g15970, Vang03g17050,
Vang03g17510, Vang0408s00110, Vang0454s00040, Vang0470s00020, Vang0471s00050, Vang0471s00200, Vang0477s00110, Vang0488s00080, Vang0490s00190, Vang04g00270, Vang04g00380, Vang04g00560, Vang04g00860, Vang04g00930, Vang04g01060, Vang04g01670, Vang04g01730, Vang04g01840, Vang04g01850, Vang04g02070, Vang04g02220, Vang04g02290, Vang04g02950, Vang04g03810, Vang04g03930,
Vang04g04140, Vang04g04190, Vang04g05150, Vang04g05450, Vang04g05760, Vang04g05910, Vang04g05960, Vang04g05970, Vang04g06350, Vang04g07240, Vang04g07880, Vang04g07930, Vang04g08440, Vang04g09350, Vang04g10310, Vang04g10820, Vang04g11520, Vang04g12150, Vang04g12300, Vang04g12600, Vang04g12690, Vang04g12790, Vang04g12930, Vang04g12960, Vang04g13290,
Vang04g13370, Vang04g13580, Vang04g13720, Vang04g14000, Vang04g14010, Vang04g15090, Vang04g15320, Vang04g15520, Vang04g16020, Vang04g16220, Vang04g16470, Vang04g16760, Vang04g17180, Vang04g17560, Vang04g17690, Vang04g17950, Vang0505s00130, Vang0528s00060, Vang0535s00070, Vang0538s00050, Vang0548s00050, Vang0557s00010, Vang0571s00010, Vang0575s00040, Vang0586s00020,
Vang0589s00030, Vang0589s00090, Vang05g00120, Vang05g00480, Vang05g00670, Vang05g00930, Vang05g00940, Vang05g00990, Vang05g01000, Vang05g01480, Vang05g01640, Vang05g01870, Vang05g01920, Vang05g02130, Vang05g02350, Vang05g02490, Vang05g02780, Vang05g03120, Vang05g03190, Vang05g03220, Vang05g03440, Vang05g03830, Vang05g03930, Vang05g04030, Vang05g04090,
Vang05g04260, Vang05g04310, Vang05g04680, Vang05g04810, Vang05g05020, Vang05g05050, Vang05g05090, Vang05g05340, Vang05g05350, Vang05g05420, Vang05g05430, Vang05g05520, Vang05g05810, Vang05g05830, Vang05g05940, Vang05g06000, Vang05g06020, Vang05g06550, Vang05g07110, Vang05g07130, Vang05g07260, Vang05g07610, Vang05g07780, Vang05g07880, Vang05g07990,
Vang05g08360, Vang05g08490, Vang05g08570, Vang05g08680, Vang05g09000, Vang05g09390, Vang05g09730, Vang05g10380, Vang05g10750, Vang0607s00080, Vang0620s00010, Vang0623s00110, Vang0623s00180, Vang0627s00080, Vang0627s00090, Vang0628s00010, Vang0642s00050, Vang0648s00030, Vang0648s00060, Vang0654s00040, Vang0655s00030, Vang0655s00060, Vang0658s00060, Vang0669s00030, Vang0669s00050,
Vang0678s00050, Vang0684s00070, Vang0698s00030, Vang06g00190, Vang06g00420, Vang06g00750, Vang06g00810, Vang06g01160, Vang06g01220, Vang06g01270, Vang06g01530, Vang06g01570, Vang06g01580, Vang06g02000, Vang06g02740, Vang06g02870, Vang06g03000, Vang06g03180, Vang06g03220, Vang06g03890, Vang06g04010, Vang06g04310, Vang06g04710, Vang06g05080, Vang06g05510,
Vang06g05620, Vang06g06100, Vang06g06590, Vang06g07130, Vang06g07290, Vang06g07310, Vang06g07330, Vang06g07520, Vang06g08110, Vang06g08510, Vang06g08660, Vang06g08790, Vang06g09890, Vang06g09940, Vang06g10600, Vang06g10750, Vang06g11680, Vang06g11830, Vang06g12080, Vang06g12950, Vang06g12990, Vang06g13250, Vang06g13440, Vang06g13640, Vang06g14210,
Vang06g14330, Vang06g14550, Vang06g14640, Vang06g15010, Vang06g15020, Vang06g15190, Vang06g15510, Vang06g15700, Vang06g16040, Vang06g16080, Vang06g16100, Vang06g16210, Vang06g16250, Vang06g16410, Vang06g16470, Vang06g16650, Vang06g16670, Vang06g16760, Vang06g16850, Vang06g16870, Vang06g17730, Vang06g17920, Vang06g18030, Vang06g18630, Vang06g18680,
Vang06g18700, Vang06g19110, Vang06g19390, Vang06g19610, Vang06g20650, Vang06g21140, Vang06g21190, Vang06g21240, Vang06g21460, Vang06g21600, Vang06g22010, Vang06g22030, Vang06g22180, Vang06g22560, Vang06g22840, Vang06g23400, Vang06g23670, Vang06g24010, Vang06g24100, Vang06g24230, Vang06g24720, Vang06g24790, Vang06g24800, Vang06g24880, Vang06g25110,
Vang06g25130, Vang06g25140, Vang06g25220, Vang06g25340, Vang06g25440, Vang06g25570, Vang06g25810, Vang0705s00070, Vang0750s00040, Vang0767s00010, Vang0776s00010, Vang0776s00060, Vang0789s00080, Vang07g00230, Vang07g00330, Vang07g00590, Vang07g00710, Vang07g01100, Vang07g01160, Vang07g01200, Vang07g01400, Vang07g01520, Vang07g01540, Vang07g01550, Vang07g01720,
Vang07g01900, Vang07g01990, Vang07g02080, Vang07g02810, Vang07g03230, Vang07g03500, Vang07g03760, Vang07g03840, Vang07g03890, Vang07g03930, Vang07g04170, Vang07g04300, Vang07g04330, Vang07g04340, Vang07g04400, Vang07g04540, Vang07g04680, Vang07g04730, Vang07g04850, Vang07g04940, Vang07g05290, Vang07g05540, Vang07g05710, Vang07g06340, Vang07g06640,
Vang07g06870, Vang07g07110, Vang07g07200, Vang07g07390, Vang07g07720, Vang07g08460, Vang07g08550, Vang07g08580, Vang07g08620, Vang0807s00010, Vang0857s00020, Vang0857s00080, Vang0885s00040, Vang0886s00010, Vang0897s00070, Vang08g00320, Vang08g00400, Vang08g00460, Vang08g00910, Vang08g02520, Vang08g02800, Vang08g02840, Vang08g03070, Vang08g03810, Vang08g04200,
Vang08g04610, Vang08g04690, Vang08g04760, Vang08g05410, Vang08g05450, Vang08g05550, Vang08g05590, Vang08g05750, Vang08g05950, Vang08g06550, Vang08g06790, Vang08g06980, Vang0915s00020, Vang0923s00010, Vang0930s00020, Vang0934s00040, Vang0937s00020, Vang0945s00010, Vang0954s00010, Vang0958s00070, Vang0987s00020, Vang09g00350, Vang09g00360, Vang09g00520, Vang09g00570,
Vang09g00780, Vang09g02160, Vang09g02470, Vang09g02490, Vang09g02780, Vang09g03030, Vang09g03070, Vang09g03120, Vang09g03470, Vang09g03550, Vang09g03570, Vang09g04480, Vang09g04810, Vang09g04950, Vang09g05660, Vang09g06230, Vang09g07080, Vang09g07120, Vang09g07480, Vang09g07980, Vang09g08640, Vang09g08730, Vang1088s00010, Vang1097s00010, Vang10g00060,
Vang10g00140, Vang10g00430, Vang10g00450, Vang10g00460, Vang10g00500, Vang10g00870, Vang10g00880, Vang10g00890, Vang10g00910, Vang10g01150, Vang10g01270, Vang10g01760, Vang10g01910, Vang10g02350, Vang10g02650, Vang10g02890, Vang10g03320, Vang10g03370, Vang10g03400, Vang10g03640, Vang10g03720, Vang10g04450, Vang10g04600, Vang10g05020, Vang10g05360,
Vang10g06270, Vang10g06340, Vang10g06570, Vang10g07270, Vang1147s00020, Vang11g00270, Vang11g01360, Vang11g01940, Vang11g02030, Vang11g02990, Vang11g03420, Vang11g03600, Vang11g03870, Vang11g03950, Vang11g04230, Vang11g04250, Vang11g04320, Vang11g04530, Vang11g04640, Vang11g04670, Vang11g04740, Vang11g05660, Vang11g05710, Vang11g05940, Vang11g06200,
Vang11g06480, Vang11g06590, Vang11g06610, Vang11g07140, Vang11g08310, Vang11g08460, Vang11g08500, Vang11g10120, Vang11g10290, Vang11g10410, Vang11g10670, Vang11g10910, Vang11g11160, Vang11g11350, Vang11g11520, Vang11g11630, Vang11g11740, Vang11g11990, Vang11g12670, Vang11g12760, Vang11g13060, Vang11g13100, Vang11g13230, Vang11g14110, Vang11g14320,
Vang11g14420, Vang11g15110, Vang11g15410, Vang11g15510, Vang11g15880, Vang11g16460, Vang11g16870, Vang11g16880, Vang11g17330, Vang11g17410, Vang11g18260, Vang11g18980, Vang1262s00010, Vang1290s00010, Vang1347s00010
